Organism: Marchantia polymorpha
Source: MapMan bin assignment (MapMan store resource 538)

Genes assigned to this bin (2):
- mapoly0006s0194
- mapoly0160s0017

MapMan bin: Protein homeostasis > ubiquitin-proteasome system > ubiquitin-fold protein conjugation > ubiquitin conjugation (ubiquitylation) > ubiquitin-ligase E3 activities > RING-domain E3 ligase activities > E3 ubiquitin ligase (SINA)
Identifier: 19.2.2.1.4.3.5
Parent bin: Protein homeostasis > ubiquitin-proteasome system > ubiquitin-fold protein conjugation > ubiquitin conjugation (ubiquitylation) > ubiquitin-ligase E3 activities > RING-domain E3 ligase activities
